Phospholipid metabolism in Ligilactobacillus saerimneri 30a

Class: Lipid metabolism. Proteins placed by automatic annotation (unreviewed entries).

Member: acyl phosphate:glycerol-3-phosphate acyltransferase (EC 2.3.1.275). Genes: plsY (D271_05860, M5J5R5)
  an acyl phosphate + sn-glycerol 3-phosphate = a 1-acyl-sn-glycero-3-phosphate + phosphate [RHEA:34075]
Member: phosphate acyltransferase (EC 2.3.1.274). Genes: plsX (D271_06645, M5J5U6)
  a fatty acyl-[ACP] + phosphate = an acyl phosphate + holo-[ACP] [RHEA:42292]
